EMBL GEMs Salinivibrio proteolyticus DSM 19052: Valine, leucine, and isoleucine metabolism
Organism: Salinivibrio proteolyticus DSM 19052
16 reactions and 16 genes.
The model file names no subsystems; reactions are grouped by the subsystem or pathway that their identifiers have in BiGG, VMH, KEGG or MetaCyc, so a group may be only a fragment of its pathway.

- (R)-2,3-Dihydroxy-3-methylbutanoate → 3-Methyl-2-oxobutanoate + H2O in the cytosol. Dihydroxy-acid dehydratase (2,3-dihydroxy-3-methylbutanoate) (EC 4.2.1.9), encoded by WP_077675231.1 or WP_077675917.1.
- 3-Methyl-2-oxobutanoate + Acetyl-CoA + H2O → 3-Carboxy-3-hydroxy-4-methylpentanoate + CoA + H+ in the cytosol. 2-isopropylmalate synthase (EC 2.3.3.13), encoded by WP_077674632.1.
- 2-Isopropylmaleate + H2O ⇌ 3-Carboxy-3-hydroxy-4-methylpentanoate in the cytosol. 2-isopropylmalate hydratase (EC 4.2.1.33), encoded by WP_077674634.1 and WP_077674635.1.
- 2-Oxoglutarate + L-Valine ⇌ 3-Methyl-2-oxobutanoate + L-Glutamate in the cytosol. Valine transaminase (EC 2.6.1.6), encoded by WP_069588071.1.
- 3-Methyl-2-oxobutanoate + L-Alanine → Pyruvate + L-Valine in the cytosol. Valine-pyruvate aminotransferase (EC 2.6.1.66), encoded by WP_077675906.1.
- 2-Oxobutanoate + H+ + Pyruvate → (S)-2-Aceto-2-hydroxybutanoate + CO2 in the cytosol. 2-aceto-2-hydroxybutanoate synthase (EC 2.2.1.6), encoded by WP_077675959.1 or (WP_069588069.1 and WP_077675918.1) or (WP_077479504.1 and WP_077662778.1).
- (S)-2-Aceto-2-hydroxybutanoate + H+ + NADPH ⇌ (R)-2,3-Dihydroxy-3-methylpentanoate + NADP+ in the cytosol. Ketol-acid reductoisomerase (2-Acetolactate) (EC 1.1.1.86), encoded by WP_077675634.1.
- (R)-2,3-Dihydroxy-3-methylpentanoate → (S)-3-Methyl-2-oxopentanoate + H2O in the cytosol. Dihydroxy-acid dehydratase (2,3-dihydroxy-3-methylpentanoate) (EC 4.2.1.9), encoded by WP_077675231.1 or WP_077675917.1.
- 2-Oxoglutarate + L-Isoleucine ⇌ (S)-3-Methyl-2-oxopentanoate + L-Glutamate in the cytosol. Isoleucine transaminase (EC 2.6.1.42), encoded by WP_069588071.1.
- 4-Methyl-2-oxopentanoate + L-Glutamate → 2-Oxoglutarate + L-Leucine in the cytosol. Leucine transaminase (irreversible) (EC 2.6.1.67), encoded by WP_069588071.1.
- H+ + 2 Pyruvate → (S)-2-Acetolactate + CO2 in the cytosol. Acetolactate synthase (EC 2.2.1.6), encoded by WP_077675959.1 or (WP_069588069.1 and WP_077675918.1) or (WP_077479504.1 and WP_077662778.1).
- (R)-2,3-Dihydroxy-3-methylbutanoate + NADP+ ⇌ (S)-2-Acetolactate + H+ + NADPH in the cytosol. Ketol-acid reductoisomerase (2,3-dihydroxy-3-methylbutanoate) (EC 1.1.1.86), encoded by WP_077675634.1.
- 3-Carboxy-2-hydroxy-4-methylpentanoate + NAD+ → 3-Carboxy-4-methyl-2-oxopentanoate + H+ + NADH in the cytosol. 3-isopropylmalate dehydrogenase (EC 1.1.1.85), encoded by WP_077674633.1.
- 3-Carboxy-4-methyl-2-oxopentanoate + H+ → 4-Methyl-2-oxopentanoate + CO2 in the cytosol. 2-Oxo-4-methyl-3-carboxypentanoate decarboxylation (EC 1.1.1.85), encoded by WP_077674633.1 (can also be spontaneous).
- 3-Carboxy-2-hydroxy-4-methylpentanoate ⇌ 2-Isopropylmaleate + H2O in the cytosol. 3-isopropylmalate dehydratase (EC 4.2.1.33), encoded by WP_077674634.1 and WP_077674635.1.
- L-Threonine → 2-Oxobutanoate + Ammonium in the cytosol. L-threonine deaminase (EC 4.3.1.19), encoded by WP_077481776.1 or WP_077675916.1.